MapMan bin: Protein modification > lipidation > glycophosphatidylinositol (GPI) anchor addition > GPI pre-assembly > mannosyltransferase-I complex
Species: Ceratophyllum demersum
Database: MapMan bin assignment (PLAZA 5.0)
Identifier: 18.3.4.1.3
Parent bin: Protein modification > lipidation > glycophosphatidylinositol (GPI) anchor addition > GPI pre-assembly
Child terms with annotated genes: Protein modification > lipidation > glycophosphatidylinositol (GPI) anchor addition > GPI pre-assembly > mannosyltransferase-I complex > alpha-1,4-mannosyltransferase component PIG-M (1); Protein modification > lipidation > glycophosphatidylinositol (GPI) anchor addition > GPI pre-assembly > mannosyltransferase-I complex > stabilizing component PIG-X (1)

Protein modification > lipidation > glycophosphatidylinositol (GPI) anchor addition > GPI pre-assembly > mannosyltransferase-I complex > alpha-1,4-mannosyltransferase component PIG-M (1):
- CDE02G1977

Protein modification > lipidation > glycophosphatidylinositol (GPI) anchor addition > GPI pre-assembly > mannosyltransferase-I complex > stabilizing component PIG-X (1):
- CDE02G4581
